# Lipid metabolism > fatty acid biosynthesis > plastidial fatty acid synthase (ptFAS) system > termination of fatty acid chains > palmitoyl-ACP thioesterase (FATB)

Organism: Solanum tuberosum
Source: MapMan bin assignment (PLAZA 5.0)

Genes assigned to this bin (2):
- LOC102584501 (palmitoyl-acyl carrier protein thioesterase, chloroplastic)
- LOC102595208 (palmitoyl-acyl carrier protein thioesterase, chloroplastic-like)

Identifier: 5.1.4.7.2
Parent bin: Lipid metabolism > fatty acid biosynthesis > plastidial fatty acid synthase (ptFAS) system > termination of fatty acid chains
